Lipoprotein biosynthesis (N-acyl transfer) in Mycobacterium intracellulare ATCC 13950

Class: Protein modification. Proteins placed by automatic annotation (unreviewed entries).

Member: apolipoprotein N-acyltransferase (EC 2.3.1.269). Genes: lnt (OCU_24260, H8IJ03)
  N-terminal S-1,2-diacyl-sn-glyceryl-L-cysteinyl-[lipoprotein] + a glycerophospholipid = N-acyl-S-1,2-diacyl-sn-glyceryl-L-cysteinyl-[lipoprotein] + a 2-acyl-sn-glycero-3-phospholipid + H(+) [RHEA:48228]
